One subsystem of EMBL GEMs Salinimicrobium xinjiangense DSM 19287, a genome-scale metabolic model of Salinimicrobium xinjiangense DSM 19287: 89 reactions and 27 genes.
The model file names no subsystems; reactions are grouped by the subsystem or pathway that their identifiers have in BiGG, VMH, KEGG or MetaCyc, so a group may be only a fragment of its pathway.

reaction | equation | compartment | EC | gene rule | PMID
2-Acyl-sn-glycero-3-phosphoglycerol (n-C12:0) transporter via facilitated diffusion (periplasm) | 2-Acyl-sn-glycero-3-phosphoglycerol (n-C12:0) [periplasm] → 2-Acyl-sn-glycero-3-phosphoglycerol (n-C12:0) [cytosol] | several | - | - | -
2-Acyl-sn-glycero-3-phosphoglycerol (n-C14:0) transporter via facilitated diffusion (periplasm) | 2-Acyl-sn-glycero-3-phosphoglycerol (n-C14:0) [periplasm] → 2-Acyl-sn-glycero-3-phosphoglycerol (n-C14:0) [cytosol] | several | - | - | -
2-Acyl-sn-glycero-3-phosphoglycerol (n-C14:1) transporter via facilitated diffusion (periplasm) | 2-Acyl-sn-glycero-3-phosphoglycerol (n-C14:1) [periplasm] → 2-Acyl-sn-glycero-3-phosphoglycerol (n-C14:1) [cytosol] | several | - | - | -
2-Acyl-sn-glycero-3-phosphoglycerol (n-C16:1) transporter via facilitated diffusion (periplasm) | 2-Acyl-sn-glycero-3-phosphoglycerol (n-C16:1) [periplasm] → 2-Acyl-sn-glycero-3-phosphoglycerol (n-C16:1) [cytosol] | several | - | - | -
2-Acyl-sn-glycero-3-phosphoglycerol (n-C18:0) transporter via facilitated diffusion (periplasm) | 2-Acyl-sn-glycero-3-phosphoglycerol (n-C18:0) [periplasm] → 2-Acyl-sn-glycero-3-phosphoglycerol (n-C18:0) [cytosol] | several | - | - | -
2-Acyl-sn-glycero-3-phosphoglycerol (n-C18:1) transporter via facilitated diffusion (periplasm) | 2-Acyl-sn-glycero-3-phosphoglycerol (n-C18:1) [periplasm] → 2-Acyl-sn-glycero-3-phosphoglycerol (n-C18:1) [cytosol] | several | - | - | -
3,4DHBZ1t LPAREN pp RPAREN | H+ [periplasm] + 3,4-Dihydroxybenzoate [periplasm] ⇌ H+ [cytosol] + 3,4-Dihydroxybenzoate [cytosol] | several | - | - | -
3OXOADPt LPAREN pp RPAREN | H+ [periplasm] + 3-Oxoadipate [periplasm] ⇌ H+ [cytosol] + 3-Oxoadipate [cytosol] | several | - | - | -
4 hydroxyphenylacetate transport in via proton symport periplasm | H+ [periplasm] + 4-Hydroxyphenylacetate [periplasm] → H+ [cytosol] + 4-Hydroxyphenylacetate [cytosol] | several | - | - | -
Acetoacetate transport via proton symport  (periplasm) | Acetoacetate [periplasm] + H+ [periplasm] ⇌ Acetoacetate [cytosol] + H+ [cytosol] | several | - | WP_029037382.1 | -
D-alanyl-D-alanine (DalaDala) transport via ABC system (periplasm) | ATP [cytosol] + H2O [cytosol] + D-Alanyl-D-alanine [periplasm] → ADP [cytosol] + D-Alanyl-D-alanine [cytosol] + H+ [cytosol] + Phosphate [cytosol] | several | - | - | -
Arginine/agmatine antiport (periplasm) | Agmatine [cytosol] + L-Arginine [periplasm] ⇌ L-Arginine [cytosol] + Agmatine [periplasm] | several | - | - | -
L-aspartate transport in via proton symport (periplasm) | L-Aspartate [periplasm] + H+ [periplasm] → L-Aspartate [cytosol] + H+ [cytosol] | several | - | WP_029036072.1 or WP_029036940.1 | -
Butyrate transport via proton symport, reversible (periplasm) | Butyrate (n-C4:0) [periplasm] + H+ [periplasm] ⇌ Butyrate (n-C4:0) [cytosol] + H+ [cytosol] | several | - | WP_029037382.1 | -
Calcium transport via ABC system (periplasm) | ATP [cytosol] + H2O [cytosol] + Calcium [periplasm] → ADP [cytosol] + Calcium [cytosol] + H+ [cytosol] + Phosphate [cytosol] | several | 3.6.3.8 | WP_029036926.1 | -
Cadmium (Cd+2) transport out via proton antiport (periplasm) | Cadmium [cytosol] + H+ [periplasm] + Potassium [periplasm] → H+ [cytosol] + Potassium [cytosol] + Cadmium [periplasm] | several | - | WP_029037799.1 and WP_029037800.1 and WP_029037801.1 and WP_029038696.1 | -
Choline transport via proton symport (periplasm) | Choline [periplasm] + H+ [periplasm] → Choline [cytosol] + H+ [cytosol] | several | - | WP_029036932.1 | -
CO2 transporter via diffusion (periplasm) | CO2 [periplasm] ⇌ CO2 [cytosol] | several | - | none (spontaneous) | -
Cobalt transport out via proton antiporter (periplasm) | Co2+ [cytosol] + H+ [periplasm] + Potassium [periplasm] → H+ [cytosol] + Potassium [cytosol] + Co2+ [periplasm] | several | - | WP_029037799.1 and WP_029037800.1 and WP_029037801.1 and WP_029038696.1 | -
L-cysteine export via facilitated transport | L-Cysteine [cytosol] → L-Cysteine [periplasm] | several | - | WP_029037347.1 | -
D-alanine transport in via proton symport (periplasm) | D-Alanine [periplasm] + H+ [periplasm] → D-Alanine [cytosol] + H+ [cytosol] | several | - | - | -
D-arabinose transport via proton antiport (periplasm) | H+ [periplasm] + D Arabinose [cytosol] → H+ [cytosol] + D Arabinose [periplasm] | several | - | WP_029036556.1 | -
Ethanol reversible transport via diffusion (periplasm) | Ethanol [periplasm] ⇌ Ethanol [cytosol] | several | - | none (spontaneous) | -
Fatty-acid--CoA ligase (isobutanoate transport via vectoral Co-A coupling) | ATP [cytosol] + CoA [cytosol] + H+ [periplasm] + Isobutyrate [periplasm] → AMP [cytosol] + H+ [cytosol] + Diphosphate [cytosol] + Isobutyryl-CoA [cytosol] | several | - | WP_029037504.1 | -
Fatty-acid--CoA ligase (butanoate transport via vectoral Co-A coupling) | ATP [cytosol] + CoA [cytosol] + Butyrate (n-C4:0) [periplasm] + H+ [periplasm] → AMP [cytosol] + Butanoyl-CoA [cytosol] + H+ [cytosol] + Diphosphate [cytosol] | several | - | WP_029037504.1 | -
Fatty-acid--CoA ligase (isovalerate transport via vectoral Co-A coupling) | ATP [cytosol] + CoA [cytosol] + H+ [periplasm] + 3-Methylbutanoic acid [periplasm] → AMP [cytosol] + H+ [cytosol] + Diphosphate [cytosol] + Isovaleryl-CoA [cytosol] | several | - | WP_029037504.1 | -
Iron (III) transport via ABC system (GTP) (periplasm) | GTP [cytosol] + H2O [cytosol] + Fe3+ [periplasm] → Fe3+ [cytosol] + GDP [cytosol] + H+ [cytosol] + Phosphate [cytosol] | several | - | WP_029038887.1 | -
Sn-glycerol-3-phosphoglycerol transport via ABC system (periplasm) | ATP [cytosol] + H2O [cytosol] + Glycerophosphoglycerol [periplasm] → ADP [cytosol] + Glycerophosphoglycerol [cytosol] + H+ [cytosol] + Phosphate [cytosol] | several | - | - | -
D-galactose transport in via proton symport (periplasm) | D-Galactose [periplasm] + H+ [periplasm] → D-Galactose [cytosol] + H+ [cytosol] | several | - | - | -
D-galacturonate transport via proton symport, reversible (periplasm) | D-Galacturonate [periplasm] + H+ [periplasm] ⇌ D-Galacturonate [cytosol] + H+ [cytosol] | several | - | - | -
D-gluconate transport via proton symport, reversible (periplasm) | D-Gluconate [periplasm] + H+ [periplasm] ⇌ D-Gluconate [cytosol] + H+ [cytosol] | several | - | WP_029036119.1 | -
L-glutamate transport via proton symport, reversible (periplasm) | L-Glutamate [periplasm] + H+ [periplasm] ⇌ L-Glutamate [cytosol] + H+ [cytosol] | several | - | WP_029036072.1 or WP_029036940.1 | -
Na+/glutamate symport (periplasm) | L-Glutamate [periplasm] + Sodium [periplasm] → L-Glutamate [cytosol] + Sodium [cytosol] | several | - | WP_029038649.1 | -
Glycerol-3-phosphate : phosphate antiporter (periplasm) | Phosphate [cytosol] + Glycerol 3-phosphate [periplasm] → Glycerol 3-phosphate [cytosol] + Phosphate [periplasm] | several | - | - | -
Glycerol transport via channel (periplasm) | Glycerol [cytosol] ⇌ Glycerol [periplasm] | several | - | none (spontaneous) | -
H2O transport via diffusion (periplasm) | H2O [periplasm] ⇌ H2O [cytosol] | several | - | none (spontaneous) | -
Hydrogen transport diffusion (periplasm) | H2 [periplasm] ⇌ H2 [cytosol] | several | - | none (spontaneous) | -
Hexanoate transport via proton symport, reversible (periplasm) | H+ [periplasm] + Hexanoate (n-C6:0) [periplasm] ⇌ H+ [cytosol] + Hexanoate (n-C6:0) [cytosol] | several | - | WP_029037382.1 | -
Hypoxanthine transport (periplasm) | Hypoxanthine [periplasm] ⇌ Hypoxanthine [cytosol] | several | - | - | -
L-isoleucine reversible transport via proton symport (periplasm) | H+ [periplasm] + L-Isoleucine [periplasm] ⇌ H+ [cytosol] + L-Isoleucine [cytosol] | several | - | - | -
Na+/myo-inositol symporter (periplasm) | Myo-Inositol [periplasm] + Sodium [periplasm] → Myo-Inositol [cytosol] + Sodium [cytosol] | several | - | WP_029035926.1 | -
KDO(2)-lipid IV A transport via ABC system (periplasm) | ATP [cytosol] + H2O [cytosol] + KDO(2)-lipid IV(A) [cytosol] → ADP [cytosol] + H+ [cytosol] + Phosphate [cytosol] + KDO(2)-lipid IV(A) [periplasm] | several | - | WP_029036513.1 or WP_029037972.1 | -
L-alanyl-D-glutamate transport in via proton symport (periplasm) | L-alanine-D-glutamate [periplasm] + H+ [periplasm] → L-alanine-D-glutamate [cytosol] + H+ [cytosol] | several | - | WP_029037779.1 | -
L-alanyl-L-glutamate transport in via proton symport (periplasm) | L-alanine-L-glutamate [periplasm] + H+ [periplasm] → L-alanine-L-glutamate [cytosol] + H+ [cytosol] | several | - | WP_029037779.1 | -
L-lysine transport out via proton antiport (cytoplasm to periplasm) | L-Lysine [cytosol] + H+ [periplasm] → H+ [cytosol] + L-Lysine [periplasm] | several | - | WP_037373906.1 | -
Melibiose transport in via symport (periplasm) | H+ [periplasm] + Melibiose [periplasm] → H+ [cytosol] + Melibiose [cytosol] | several | - | - | -
Methanol reversible transport via diffusion (periplasm) | Methanol [periplasm] ⇌ Methanol [cytosol] | several | - | none (spontaneous) | -
Nickel transport out via antiport (periplasm) | Nickel [cytosol] + H+ [periplasm] + Potassium [periplasm] → H+ [cytosol] + Potassium [cytosol] + Nickel [periplasm] | several | - | WP_029037799.1 and WP_029037800.1 and WP_029037801.1 and WP_029038696.1 | -
Oxalate:Formate antiporter (periplasm) | Formate [cytosol] + Oxalate [periplasm] ⇌ Oxalate [cytosol] + Formate [periplasm] | several | - | WP_051205311.1 | -
Phosphatidate transport via ABC system (n-C12:0, periplasm) | ATP [cytosol] + H2O [cytosol] + 1,2-didodecanoyl-sn-glycerol 3-phosphate [cytosol] → ADP [cytosol] + H+ [cytosol] + Phosphate [cytosol] + 1,2-didodecanoyl-sn-glycerol 3-phosphate [periplasm] | several | - | WP_029036513.1 or WP_029037972.1 | -
Phosphatidate transport via ABC system (n-C14:0, periplasm) | ATP [cytosol] + H2O [cytosol] + 1,2-ditetradecanoyl-sn-glycerol 3-phosphate [cytosol] → ADP [cytosol] + H+ [cytosol] + Phosphate [cytosol] + 1,2-ditetradecanoyl-sn-glycerol 3-phosphate [periplasm] | several | - | WP_029036513.1 or WP_029037972.1 | -
Phosphatidate transport via ABC system (n-C14:1, periplasm) | ATP [cytosol] + H2O [cytosol] + 1,2-ditetradec-7-enoyl-sn-glycerol 3-phosphate [cytosol] → ADP [cytosol] + H+ [cytosol] + Phosphate [cytosol] + 1,2-ditetradec-7-enoyl-sn-glycerol 3-phosphate [periplasm] | several | - | WP_029036513.1 or WP_029037972.1 | -
Phosphatidate transport via ABC system (n-C16:0, periplasm) | ATP [cytosol] + H2O [cytosol] + 1,2-dihexadecanoyl-sn-glycerol 3-phosphate [cytosol] → ADP [cytosol] + H+ [cytosol] + Phosphate [cytosol] + 1,2-dihexadecanoyl-sn-glycerol 3-phosphate [periplasm] | several | - | WP_029036513.1 or WP_029037972.1 | -
Phosphatidate transport via ABC system (n-C16:1, periplasm) | ATP [cytosol] + H2O [cytosol] + 1,2-dihexadec-9-enoyl-sn-glycerol 3-phosphate [cytosol] → ADP [cytosol] + H+ [cytosol] + Phosphate [cytosol] + 1,2-dihexadec-9-enoyl-sn-glycerol 3-phosphate [periplasm] | several | - | WP_029036513.1 or WP_029037972.1 | -
Phosphatidate transport via ABC system (n-C18:0, periplasm) | ATP [cytosol] + H2O [cytosol] + 1,2-dioctadecanoyl-sn-glycerol 3-phosphate [cytosol] → ADP [cytosol] + H+ [cytosol] + Phosphate [cytosol] + 1,2-dioctadecanoyl-sn-glycerol 3-phosphate [periplasm] | several | - | WP_029036513.1 or WP_029037972.1 | -
Phosphatidate transport via ABC system (n-C18:1, periplasm) | ATP [cytosol] + H2O [cytosol] + 1,2-dioctadec-11-enoyl-sn-glycerol 3-phosphate [cytosol] → ADP [cytosol] + H+ [cytosol] + Phosphate [cytosol] + 1,2-dioctadec-11-enoyl-sn-glycerol 3-phosphate [periplasm] | several | - | WP_029036513.1 or WP_029037972.1 | -
Phenylacetic acid transport via sodium symport MSF | Sodium [periplasm] + Phenylacetic acid [periplasm] ⇌ Sodium [cytosol] + Phenylacetic acid [cytosol] | several | - | - | -
Phosphatidylethanolamine transport via ABC system (n-C12:0, periplasm) | ATP [cytosol] + H2O [cytosol] + Phosphatidylethanolamine (didodecanoyl, n-C12:0) [cytosol] → ADP [cytosol] + H+ [cytosol] + Phosphate [cytosol] + Phosphatidylethanolamine (didodecanoyl, n-C12:0) [periplasm] | several | - | WP_029036513.1 or WP_029037972.1 | -
Phosphatidylethanolamine transport via ABC system (n-C14:0, periplasm) | ATP [cytosol] + H2O [cytosol] + Phosphatidylethanolamine (ditetradecanoyl, n-C14:0) [cytosol] → ADP [cytosol] + H+ [cytosol] + Phosphate [cytosol] + Phosphatidylethanolamine (ditetradecanoyl, n-C14:0) [periplasm] | several | - | WP_029036513.1 or WP_029037972.1 | -
Phosphatidylethanolamine transport via ABC system (n-C14:1, periplasm) | ATP [cytosol] + H2O [cytosol] + Phosphatidylethanolamine (ditetradec-7-enoyl, n-C14:1) [cytosol] → ADP [cytosol] + H+ [cytosol] + Phosphate [cytosol] + Phosphatidylethanolamine (ditetradec-7-enoyl, n-C14:1) [periplasm] | several | - | WP_029036513.1 or WP_029037972.1 | -
Phosphatidylethanolamine transport via ABC system (n-C16:0, periplasm) | ATP [cytosol] + H2O [cytosol] + Phosphatidylethanolamine (dihexadecanoyl, n-C16:0) [cytosol] → ADP [cytosol] + H+ [cytosol] + Phosphate [cytosol] + Phosphatidylethanolamine (dihexadecanoyl, n-C16:0) [periplasm] | several | - | WP_029036513.1 or WP_029037972.1 | -
Phosphatidylethanolamine transport via ABC system (n-C16:1, periplasm) | ATP [cytosol] + H2O [cytosol] + Phosphatidylethanolamine (dihexadec-9enoyl, n-C16:1) [cytosol] → ADP [cytosol] + H+ [cytosol] + Phosphate [cytosol] + Phosphatidylethanolamine (dihexadec-9enoyl, n-C16:1) [periplasm] | several | - | WP_029036513.1 or WP_029037972.1 | -
Phosphatidylethanolamine transport via ABC system (n-C18:0, periplasm) | ATP [cytosol] + H2O [cytosol] + Phosphatidylethanolamine (dioctadecanoyl, n-C18:0) [cytosol] → ADP [cytosol] + H+ [cytosol] + Phosphate [cytosol] + Phosphatidylethanolamine (dioctadecanoyl, n-C18:0) [periplasm] | several | - | WP_029036513.1 or WP_029037972.1 | -
Phosphatidylethanolamine transport via ABC system (n-C18:1, periplasm) | ATP [cytosol] + H2O [cytosol] + Phosphatidylethanolamine (dioctadec-11-enoyl, n-C18:1) [cytosol] → ADP [cytosol] + H+ [cytosol] + Phosphate [cytosol] + Phosphatidylethanolamine (dioctadec-11-enoyl, n-C18:1) [periplasm] | several | - | WP_029036513.1 or WP_029037972.1 | -
Phosphatidylglycerol transport via ABC system (n-C12:0, periplasm) | ATP [cytosol] + H2O [cytosol] + Phosphatidylglycerol (didodecanoyl, n-C12:0) [cytosol] → ADP [cytosol] + H+ [cytosol] + Phosphate [cytosol] + Phosphatidylglycerol (didodecanoyl, n-C12:0) [periplasm] | several | - | WP_029036513.1 or WP_029037972.1 | -
Phosphatidylglycerol transport via ABC system (n-C14:0, periplasm) | ATP [cytosol] + H2O [cytosol] + Phosphatidylglycerol (ditetradecanoyl, n-C14:0) [cytosol] → ADP [cytosol] + H+ [cytosol] + Phosphate [cytosol] + Phosphatidylglycerol (ditetradecanoyl, n-C14:0) [periplasm] | several | - | WP_029036513.1 or WP_029037972.1 | -
Phosphatidylglycerol transport via ABC system (n-C14:1, periplasm) | ATP [cytosol] + H2O [cytosol] + Phosphatidylglycerol (ditetradec-7-enoyl, n-C14:1) [cytosol] → ADP [cytosol] + H+ [cytosol] + Phosphate [cytosol] + Phosphatidylglycerol (ditetradec-7-enoyl, n-C14:1) [periplasm] | several | - | WP_029036513.1 or WP_029037972.1 | -
Phosphatidylglycerol transport via ABC system (n-C16:0, periplasm) | ATP [cytosol] + H2O [cytosol] + Phosphatidylglycerol (dihexadecanoyl, n-C16:0) [cytosol] → ADP [cytosol] + H+ [cytosol] + Phosphate [cytosol] + Phosphatidylglycerol (dihexadecanoyl, n-C16:0) [periplasm] | several | - | WP_029036513.1 or WP_029037972.1 | -
Phosphatidylglycerol transport via ABC system (n-C16:1, periplasm) | ATP [cytosol] + H2O [cytosol] + Phosphatidylglycerol (dihexadec-9-enoyl, n-C16:1) [cytosol] → ADP [cytosol] + H+ [cytosol] + Phosphate [cytosol] + Phosphatidylglycerol (dihexadec-9-enoyl, n-C16:1) [periplasm] | several | - | WP_029036513.1 or WP_029037972.1 | -
Phosphatidylglycerol transport via ABC system (n-C18:0, periplasm) | ATP [cytosol] + H2O [cytosol] + Phosphatidylglycerol (dioctadecanoyl, n-C18:0) [cytosol] → ADP [cytosol] + H+ [cytosol] + Phosphate [cytosol] + Phosphatidylglycerol (dioctadecanoyl, n-C18:0) [periplasm] | several | - | WP_029036513.1 or WP_029037972.1 | -
Phosphatidylglycerol transport via ABC system (n-C18:1, periplasm) | ATP [cytosol] + H2O [cytosol] + Phosphatidylglycerol (dioctadec-11-enoyl, n-C18:1) [cytosol] → ADP [cytosol] + H+ [cytosol] + Phosphate [cytosol] + Phosphatidylglycerol (dioctadec-11-enoyl, n-C18:1) [periplasm] | several | - | WP_029036513.1 or WP_029037972.1 | -
Phosphatidylglycerophosphate transport via ABC system (n-C12:0, periplasm) | ATP [cytosol] + H2O [cytosol] + Phosphatidylglycerophosphate (didodecanoyl, n-C12:0) [cytosol] → ADP [cytosol] + H+ [cytosol] + Phosphate [cytosol] + Phosphatidylglycerophosphate (didodecanoyl, n-C12:0) [periplasm] | several | - | WP_029036513.1 or WP_029037972.1 | -
Phosphatidylglycerophosphate transport via ABC system (n-C14:0, periplasm) | ATP [cytosol] + H2O [cytosol] + Phosphatidylglycerophosphate (ditetradecanoyl, n-C14:0) [cytosol] → ADP [cytosol] + H+ [cytosol] + Phosphate [cytosol] + Phosphatidylglycerophosphate (ditetradecanoyl, n-C14:0) [periplasm] | several | - | WP_029036513.1 or WP_029037972.1 | -
Phosphatidylglycerophosphate transport via ABC system (n-C14:1, periplasm) | ATP [cytosol] + H2O [cytosol] + Phosphatidylglycerophosphate (ditetradec-7-enoyl, n-C14:1) [cytosol] → ADP [cytosol] + H+ [cytosol] + Phosphate [cytosol] + Phosphatidylglycerophosphate (ditetradec-7-enoyl, n-C14:1) [periplasm] | several | - | WP_029036513.1 or WP_029037972.1 | -
Phosphatidylglycerophosphate transport via ABC system (n-C16:1, periplasm) | ATP [cytosol] + H2O [cytosol] + Phosphatidylglycerophosphate (dihexadec-9-enoyl, n-C16:1) [cytosol] → ADP [cytosol] + H+ [cytosol] + Phosphate [cytosol] + Phosphatidylglycerophosphate (dihexadec-9-enoyl, n-C16:1) [periplasm] | several | - | WP_029036513.1 or WP_029037972.1 | -
Phosphatidylglycerophosphate transport via ABC system (n-C18:0, periplasm) | ATP [cytosol] + H2O [cytosol] + Phosphatidylglycerophosphate (dioctadecanoyl, n-C18:0) [cytosol] → ADP [cytosol] + H+ [cytosol] + Phosphate [cytosol] + Phosphatidylglycerophosphate (dioctadecanoyl, n-C18:0) [periplasm] | several | - | WP_029036513.1 or WP_029037972.1 | -
Phosphatidylglycerophosphate transport via ABC system (n-C18:1, periplasm) | ATP [cytosol] + H2O [cytosol] + Phosphatidylglycerophosphate (dioctadec-11-enoyl, n-C18:1) [cytosol] → ADP [cytosol] + H+ [cytosol] + Phosphate [cytosol] + Phosphatidylglycerophosphate (dioctadec-11-enoyl, n-C18:1) [periplasm] | several | - | WP_029036513.1 or WP_029037972.1 | -
Inorganic diphosphatase (one proton translocation) (periplasm) | H2O [cytosol] + Diphosphate [cytosol] → 2 Phosphate [cytosol] + H+ [periplasm] | several | 3.6.1.1 | WP_051205367.1 | -
Na+/Propionate symporter (periplasm) | Sodium [periplasm] + Propionate (n-C3:0) [periplasm] → Sodium [cytosol] + Propionate (n-C3:0) [cytosol] | several | - | WP_029036256.1 | -
L-Prolinylglycine (Pro-Gly) transport via ABC system (periplasm) | ATP [cytosol] + H2O [cytosol] + L-Prolinylglycine [periplasm] → ADP [cytosol] + H+ [cytosol] + Phosphate [cytosol] + L-Prolinylglycine [cytosol] | several | - | - | -
L-proline reversible transport via proton symport (periplasm) | H+ [periplasm] + L-Proline [periplasm] ⇌ H+ [cytosol] + L-Proline [cytosol] | several | - | - | -
Na+/Proline-L symporter (periplasm) | Sodium [periplasm] + L-Proline [periplasm] → Sodium [cytosol] + L-Proline [cytosol] | several | - | WP_029036256.1 | -
L-valine reversible transport via proton symport (periplasm) | H+ [periplasm] + L-Valine [periplasm] ⇌ H+ [cytosol] + L-Valine [cytosol] | several | - | - | -
D-xylose transport in via proton symport (periplasm) | H+ [periplasm] + D-Xylose [periplasm] → H+ [cytosol] + D-Xylose [cytosol] | several | - | WP_029036529.1 | -
Zinc transport out via antiport (periplasm) | Zinc [cytosol] + H+ [periplasm] + Potassium [periplasm] → H+ [cytosol] + Potassium [cytosol] + Zinc [periplasm] | several | - | WP_029037799.1 and WP_029037800.1 and WP_029037801.1 and WP_029038696.1 | -
Iron (II) transport via ABC system (GTP) (periplasm) | GTP [cytosol] + H2O [cytosol] + Fe2+ [periplasm] → Fe2+ [cytosol] + GDP [cytosol] + H+ [cytosol] + Phosphate [cytosol] | several | - | WP_029038887.1 | -
Iron(II) transport out via antiport (periplasm) | Fe2+ [cytosol] + H+ [periplasm] + Potassium [periplasm] → H+ [cytosol] + Potassium [cytosol] + Fe2+ [periplasm] | several | - | WP_029037799.1 and WP_029037800.1 and WP_029037801.1 and WP_029038696.1 | -
Indole transport via proton symport, irreversible (periplasm) | H+ [cytosol] + Indole [cytosol] → H+ [periplasm] + Indole [periplasm] | several | - | WP_029038090.1 or (WP_029036915.1 and WP_029038089.1) or (WP_029038089.1 and WP_029038090.1) | -
Indole transport via proton symport, reversible (periplasm) | H+ [periplasm] + Indole [periplasm] ⇌ H+ [cytosol] + Indole [cytosol] | several | - | - | -

Genes: WP_029037382.1, WP_029036072.1, WP_029036940.1, WP_029036926.1, WP_029037799.1, WP_029037800.1, WP_029037801.1, WP_029038696.1, WP_029036932.1, WP_029037347.1, WP_029036556.1, WP_029037504.1, WP_029038887.1, WP_029036119.1, WP_029038649.1, WP_029038090.1, WP_029036915.1, WP_029038089.1, WP_029035926.1, WP_029036513.1, WP_029037972.1, WP_029037779.1, WP_037373906.1, WP_051205311.1, WP_051205367.1, WP_029036256.1, WP_029036529.1

Subsystem: Transport, Inner Membrane